Exopolysaccharide biosynthesis - Alistipes communis
KEGG pathway acou00543
Organism: Alistipes communis (Prokaryotes > Bacteria > Bacteroidota > Alistipes)
Derived from the reference map by orthology, which does not show that the pathway is active here.
Class: Metabolism > Glycan biosynthesis and metabolism

## Genes
* A5CBH24_14150: alginate O-acetyltransferase [K19294]
